(R)-mevalonate biosynthesis in Sinocyclocheilus grahami

Class: Metabolic intermediate biosynthesis. Proteins placed by automatic annotation (unreviewed entries).

Sub-pathway: (R)-mevalonate from acetyl-CoA
Step 2 of 3: hydroxymethylglutaryl-CoA synthase (EC 2.3.3.10). Genes: hmgcs1 (A0A672P5D2)
  acetoacetyl-CoA + acetyl-CoA + H2O = (3S)-3-hydroxy-3-methylglutaryl-CoA + CoA + H(+) [RHEA:10188]
Step 3 of 3: hydroxymethylglutaryl-CoA reductase (NADPH) (EC 1.1.1.34). Genes: LOC107587518 (A0A672MHK5), hmgcra (A0A672MNC9), LOC107568540 (A0A672MRE2), LOC107585692 (A0A672S1J4)
  (R)-mevalonate + 2 NADP(+) + CoA = (3S)-3-hydroxy-3-methylglutaryl-CoA + 2 NADPH + 2 H(+) [RHEA:15989]
